Jasmonic acid signaling

Organism: Oryza rufipogon
Source: Plant Reactome R-ORU-6787011

Inferred computationally, by protein orthology, from the curated rice pathway; names of forms and residue numbers follow that pathway's proteins.

Part of: Hormone signaling, transport, and metabolism

Steps (the source gives no order; links and order are inferred where one step's product is used by another):

Step 1: Nuclear uptake of JAZ
Equation: JAZ [cytosol] => JAZ [nucleoplasm]
Where:
  JAZ = any of ORUFI02G03830, ORUFI03G05750, ORUFI03G05760, ORUFI03G21040, ORUFI03G21420, ORUFI03G31080, ORUFI03G34610, ORUFI04G12120, ORUFI04G29390, ORUFI07G03070, ORUFI07G23160, ORUFI08G17320, ORUFI09G12480, ORUFI10G09120
Followed by: step 2, step 8

Step 2: JAZ binds MYC like
Equation: JAZ + MYC like => JAZ/MYC complex
Takes place in: nucleoplasm
Where:
  MYC like = any of ORUFI01G09400, ORUFI01G31210, ORUFI10G20700, ORUFI09G17940
  JAZ/MYC complex = complex of JAZ, MYC like
Followed by: step 3, step 7

Step 3: JAZ/MYC binds NINJA
Equation: JAZ/MYC complex + NINJA => JAZ/MYC/NINJA complex
Takes place in: nucleoplasm
Where:
  NINJA = any of ORUFI03G22310, ORUFI05G27310, ORUFI07G22280
  JAZ/MYC/NINJA complex = complex of JAZ/MYC complex, NINJA
Followed by: step 4

Step 4: JAZ/MYC/NINJA binds TPL
Equation: JAZ/MYC/NINJA complex + TPL => JAZ/MYC/NINJA/TPL complex
Takes place in: nucleoplasm
Where:
  TPL = any of ORUFI01G10560, ORUFI08G04180
  JAZ/MYC/NINJA/TPL complex = complex of JAZ/MYC/NINJA complex, TPL
Followed by: step 5

Step 5: JAZ/MYC/NINJA/TPL binds HDA19
Equation: JAZ/MYC/NINJA/TPL complex + HDA19 like => JAZ/MYC/NINJA/TPL - HDA19
Takes place in: nucleoplasm
Where:
  HDA19 like = any of ORUFI02G08580, ORUFI02G08620, ORUFI06G20660, ORUFI08G12880
  JAZ/MYC/NINJA/TPL - HDA19 = complex of JAZ/MYC/NINJA/TPL complex, HDA19 like
Followed by: step 6

Step 6: MYC induced transcription of JA induced genes
Equation: MYC like => MYC induced transcription
Takes place in: nucleoplasm
Inhibited by: JAZ/MYC/NINJA/TPL - HDA19

Step 7: Transcription of OsOPR
Equation: ORUFI08G19200 => Transcription of OsOPR
Takes place in: nucleoplasm
Positive regulators: MYC like
Inhibited by: JAZ/MYC complex

Step 8: SLR1 (Os03g0707600) [cytosol] Transcription repression by SLR1 [nucleoplasm]
Equation: ORUFI03G32650 [cytosol] => Transcription repression by SLR1 [nucleoplasm]
Inhibited by: JAZ [nucleoplasm]

Step 9: Jasmonate conjugation
Equation: (-)-jasmonate + ATP + L-Ile => Jasmonyl-isoleucine + AMP + PPi
Takes place in: cytosol
Enzyme or catalyst: Jasmonyl-isoleucine synthetase, ligase activity, forming carbon-nitrogen bonds (EC 6.3)
Where:
  L-Ile = L-isoleucine zwitterion
  Jasmonyl-isoleucine = (-)-Jasmonoyl-L-isoleucine
  Jasmonyl-isoleucine synthetase = any of ORUFI01G08270, ORUFI05G29440, ORUFI11G05180
Followed by: step 10

Step 10: COI1 binds JA-Ile conjugate
Equation: COI1 [cytosol] + Jasmonyl-isoleucine [cytosol] => COI1 bound to JA-Ile [cytoplasm]
Where:
  COI1 = any of ORUFI01G40930, ORUFI03G12020, ORUFI05G19770
  COI1 bound to JA-Ile = complex of jasmonoyl-isoleucine, COI1
  jasmonoyl-isoleucine = (-)-Jasmonoyl-L-isoleucine
Followed by: step 11

Step 11: Ubiquitination and proteosomal degradation of JAZ
Inputs: JAZ
Takes place in: cytosol
Positive regulators: COI1 bound to JA-Ile [cytoplasm]

Step 12: Nuclear uptake of JAV1
Equation: JAV1 [cytosol] => JAV1 [nucleoplasm]
Where:
  JAV1 = any of ORUFI02G05660, ORUFI03G16000, ORUFI03G20440, ORUFI06G25800, ORUFI07G27790, ORUFI08G16220, ORUFI09G08090
Followed by: step 13

Step 13: JAV1 binds WRKY
Equation: JAV1 + WRKY => JAV1 - WRKY
Takes place in: nucleoplasm
Where:
  WRKY = any of ORUFI01G10050, ORUFI01G39110, ORUFI01G31840, ORUFI04G22110, ORUFI11G01050, ORUFI05G12710, ORUFI08G15010, ORUFI06G15870, ORUFI02G06290, ORUFI11G14770, ORUFI03G16960
  JAV1 - WRKY = complex of JAV1, WRKY

Step 14: Ubiquitination and proteosomal degradation of JAV1
Inputs: JAV1
Takes place in: cytosol

Step 15: EIN3/EILI [cytosol] EIN3/EIL1 induced transcription [nucleoplasm]
Equation: EIN3/EILI [cytosol] => EIN3/EIL1 induced transcription [nucleoplasm]
Where:
  EIN3/EILI = any of ORUFI09G15900, ORUFI03G16290, ORUFI07G27710, ORUFI08G22370

Step 16: Transcription of PDF 2.1 like
Outputs: PDF 2.1 Like
Takes place in: nucleoplasm
Positive regulators: ORA59/ERF Like
Where:
  PDF 2.1 Like = any of ORUFI03G02160, ORUFI04G04120
  ORA59/ERF Like = any of ORUFI03G43580, ORUFI03G03630, ORUFI04G06330, ORUFI09G22040

Step 17: ORA59/ERF Like [nucleoplasm] upregulation of ERF [nucleoplasm]
Equation: ORA59/ERF Like => upregulation of ERF
Takes place in: nucleoplasm
Positive regulators: EIN3/EILI [cytosol]

Members (64): ORUFI01G08270, ORUFI01G09400, ORUFI01G10050, ORUFI01G10560, ORUFI01G31210, ORUFI01G31840, ORUFI01G39110, ORUFI01G40930, ORUFI02G03830, ORUFI02G05660, ORUFI02G06290, ORUFI02G08580, ORUFI02G08620, ORUFI03G02160, ORUFI03G03630, ORUFI03G05750, ORUFI03G05760, ORUFI03G12020, ORUFI03G16000, ORUFI03G16290, ORUFI03G16960, ORUFI03G20440, ORUFI03G21040, ORUFI03G21420, ORUFI03G22310, ORUFI03G31080, ORUFI03G32650, ORUFI03G34610, ORUFI03G43580, ORUFI04G04120, ORUFI04G06330, ORUFI04G12120, ORUFI04G22110, ORUFI04G29390, ORUFI05G12710, ORUFI05G19770, ORUFI05G27310, ORUFI05G29440, ORUFI06G15870, ORUFI06G20660, ORUFI06G25800, ORUFI07G03070, ORUFI07G22280, ORUFI07G23160, ORUFI07G27710, ORUFI07G27790, ORUFI08G04180, ORUFI08G12880, ORUFI08G15010, ORUFI08G16220, ORUFI08G17320, ORUFI08G19200, ORUFI08G22370, ORUFI09G08090, ORUFI09G08490, ORUFI09G12480, ORUFI09G15900, ORUFI09G17940, ORUFI09G22040, ORUFI10G09120, ORUFI10G20700, ORUFI11G01050, ORUFI11G05180, ORUFI11G14770